Gut microbiome atlas model msp_0269: genome-scale metabolic model of unclassified Clostridiales 5 (metagenomic species pangenome msp_0269)
An automatically built model of a metagenomic species pangenome from the Human Gut Microbiome Atlas. It has no gene rules.

The model has 1549 reactions, 1514 metabolites and 0 genes. Metabolites by compartment: cytosol 1363, boundary 150, extracellularC 1.
The model file names no subsystems; reactions are grouped by the subsystem or pathway that their identifiers have in BiGG, VMH, KEGG or MetaCyc, so a group may be only a fragment of its pathway.

Subsystems (reactions, genes):
- Reactions with no subsystem: 433, 0
- Transport: 161, 0
- Exchange and demand reactions: 141, 0
- Purine metabolism: 57, 0
- Pyrimidine metabolism: 46, 0
- Porphyrin and chlorophyll metabolism: 40, 0
- Cysteine and methionine metabolism: 35, 0
- Fatty acid biosynthesis: 28, 0
- Arginine and proline metabolism: 20, 0
- Galactose metabolism: 19, 0
- Starch and sucrose metabolism: 18, 0
- Alanine, aspartate and glutamate metabolism: 18, 0
- Aminoacyl-tRNA biosynthesis: 18, 0
- Glycolysis / Gluconeogenesis: 17, 0
- One carbon pool by folate: 17, 0
- Amino sugar and nucleotide sugar metabolism: 16, 0
- Glycine, serine and threonine metabolism: 16, 0
- Pentose and glucuronate interconversions: 16, 0
- Pentose phosphate pathway: 16, 0
- Terpenoid backbone biosynthesis: 16, 0
- Pyruvate metabolism: 15, 0
- Lysine biosynthesis: 15, 0
- Glycerophospholipid metabolism: 15, 0
- Nicotinate and nicotinamide metabolism: 14, 0
- Phenylalanine, tyrosine and tryptophan biosynthesis: 12, 0
- Ubiquinone and other terpenoid-quinone biosynthesis: 12, 0
- Glycerolipid metabolism: 12, 0
- Glyoxylate and dicarboxylate metabolism: 11, 0
- Propanoate metabolism: 11, 0
- Fructose and mannose metabolism: 11, 0
- Peptidoglycan biosynthesis: 11, 0
- Drug metabolism - other enzymes: 11, 0
- Benzoate degradation: 10, 0
- Pantothenate and CoA biosynthesis: 10, 0
- Thiamine metabolism: 10, 0
- Butanoate metabolism: 10, 0
- Histidine metabolism: 9, 0
- Citrate cycle (TCA cycle): 8, 0
- Valine, leucine and isoleucine biosynthesis: 8, 0
- Vitamin B6 metabolism: 7, 0
- Streptomycin biosynthesis: 6, 0
- Folate biosynthesis: 6, 0
- Valine, leucine and isoleucine degradation: 6, 0
- Sphingolipid metabolism: 6, 0
- Chloroalkane and chloroalkene degradation: 6, 0
- Nitrogen metabolism: 5, 0
- Phenylalanine metabolism: 5, 0
- Tryptophan metabolism: 5, 0
- Selenocompound metabolism: 5, 0
- Chlorocyclohexane and chlorobenzene degradation: 5, 0
- Glutathione metabolism: 4, 0
- Methane metabolism: 4, 0
- Ascorbate and aldarate metabolism: 4, 0
- Primary bile acid biosynthesis: 4, 0
- Riboflavin metabolism: 3, 0
- Taurine and hypotaurine metabolism: 3, 0
- D-Glutamine and D-glutamate metabolism: 3, 0
- D-Alanine metabolism: 3, 0
- Synthesis and degradation of ketone bodies: 3, 0
- Lysine degradation: 3, 0
- Inositol phosphate metabolism: 3, 0
- Fatty Acid Degradation: 3, 0
- Steroid biosynthesis: 3, 0
- Biosynthesis of vancomycin group antibiotics: 3, 0
- alpha-Linolenic acid metabolism: 3, 0
- Nitrotoluene degradation: 3, 0
- Sulfur metabolism: 2, 0
- beta-Alanine metabolism: 2, 0
- Carbon fixation in photosynthetic organisms: 2, 0
- Biotin metabolism: 2, 0
- Tyrosine metabolism: 2, 0
- L-idonate degradation: 2, 0
- C5-Branched dibasic acid metabolism: 2, 0
- Cyanoamino acid metabolism: 2, 0
- Lipopolysaccharide biosynthesis: 2, 0
- Biosynthesis of ansamycins: 2, 0
- Naphthalene degradation: 2, 0
- glycine betaine biosynthesis IV (from glycine): 2, 0
- tetrahydropteridine recycling: 2, 0
- (aminomethyl)phosphonate degradation: 1, 0
- pyruvate fermentation to acetate and lactate I: 1, 0
- superoxide radicals degradation: 1, 0
- glucose and glucose-1-phosphate degradation: 1, 0
- Carbon fixation pathways in prokaryotes: 1, 0
- S-methyl-5-thio-alpha-D-ribose 1-phosphate degradation II: 1, 0
- sorbitol biosynthesis II: 1, 0
- beta-alanine biosynthesis II: 1, 0
- choline-O-sulfate degradation: 1, 0
- Toluene degradation: 1, 0
- succinoglycan biosynthesis: 1, 0
- D-arabinose degradation II: 1, 0
- 4-hydroxyphenylacetate degradation: 1, 0
- sedoheptulose bisphosphate bypass: 1, 0
- L-lysine biosynthesis I: 1, 0
- superpathway of pentose and pentitol degradation: 1, 0
- superpathway of seleno-compound metabolism: 1, 0
- Caprolactam degradation: 1, 0
- Steroid hormone biosynthesis: 1, 0
- 4-hydroxymandelate degradation: 1, 0
- D-Arginine and D-ornithine metabolism: 1, 0
- lactose degradation II: 1, 0
- Phenylpropanoid biosynthesis: 1, 0
- Aminobenzoate degradation: 1, 0
- poly(ribitol phosphate) wall teichoic acid biosynthesis I (B. subtilis): 1, 0
- colanic acid building blocks biosynthesis: 1, 0
- kojibiose degradation: 1, 0
- long-chain fatty acid activation: 1, 0
- N-Glycan biosynthesis: 1, 0
- S-adenosyl-L-methionine cycle I: 1, 0
- Ether lipid metabolism: 1, 0
- Glycosphingolipid biosynthesis - ganglio series: 1, 0
- Penicillin and cephalosporin biosynthesis: 1, 0
- UREA CYCLE: 1, 0
- vancomycin resistance I: 1, 0
- Biosynthesis of unsaturated fatty acids: 1, 0
- superpathway of fatty acid biosynthesis II (plant): 1, 0
- spermine and spermidine degradation I: 1, 0
- superpathway of phospholipid biosynthesis I (bacteria): 1, 0
- fructoselysine and psicoselysine degradation: 1, 0
- Flavone and flavonol biosynthesis: 1, 0
- 1,5-anhydrofructose degradation: 1, 0
- Phosphonate and phosphinate metabolism: 1, 0
- Limonene and pinene degradation: 1, 0
- ATP biosynthesis: 1, 0
- L-leucine degradation I: 1, 0

Biomass reaction Biomass_Bacteria: 54.613 H2O + 59.98 ATP + 0.001787 NAD + 4.5e-05 NADH + 0.000335 NADPH + 0.000112 NADP + 0.000168 CoA + 0.01128 NH3 + 0.000223 FAD + 0.000223 Pyridoxal phosphate + 0.000223 S-Adenosyl-L-methionine + 0.000279 Acetyl-CoA + 0.2557 L-Glutamate + 0.000223 Heme + 0.003008 Mn2+ + 0.5953 Glycine + 0.003008 Zn2+ + 0.4991 L-Alanine + 0.2091 GTP + 0.3334 L-Lysine + 0.2342 L-Aspartate + 0.000223 GSH + 0.00376 Sulfate + 0.2874 L-Arginine + 0.1298 CTP + 0.2557 L-Glutamine + 0.2097 L-Serine + 0.000223 TPP + 0.003008 Cu2+ + 0.1493 L-Methionine + 0.1401 UTP + 0.004512 Ca2+ + 0.05523 L-Tryptophan + 0.18 L-Phenylalanine + 0.134 L-Tyrosine + 3.1e-05 Malonyl-CoA + 9.8e-05 Succinyl-CoA + 0.08899 L-Cysteine + 0.000223 Tetrahydrofolate + 0.004512 Cl- + 0.4378 L-Leucine + 0.02481 dATP + 0.03327 Putrescine + 0.0921 L-Histidine + 0.000223 5-10-Methylenetetrahydrofolate + 0.2148 L-Proline + 0.2342 L-Asparagine + 0.003008 Co2+ + 0.4119 L-Valine + 0.2465 L-Threonine + 0.000223 10-Formyltetrahydrofolate + 0.000223 Chorismate + 0.000223 Riboflavin + 0.02561 dGTP + 0.007519 Mg + 0.006744 Spermidine + 0.2823 L-Isoleucine + 0.000223 5-Methyltetrahydrofolate + 0.02561 dCTP + 0.02481 TTP + 0.000223 Siroheme + 5.5e-05 Bactoprenyl diphosphate + 0.006767 Fe2+ + 0.006767 fe3 + 0.001345 two linked disacharide tripeptide murein units (uncrosslinked, middle of chain) + 0.000605 two disacharide linked murein units, tripeptide crosslinked tetrapeptide (A2pm->D-ala) (middle of chain) + 0.005381 two linked disacharide tetrapeptide murein units (uncrosslinked, middle of chain) + 0.005448 two disacharide linked murein units, tetrapeptide corsslinked tetrapeptide (A2pm->D-ala) (middle of chain) + 0.000673 three disacharide linked murein units (tetrapeptide crosslinked tetrapeptide (A2pm->D-ala) & tetrapeptide corsslinked tetrapeptide (A2pm->D-ala)) (middle of chain) => 59.81 ADP + 58.8062 Phosphate + 0.7498 PPi + 59.81 H+ + Biomass